Organism: Cytobacillus oceanisediminis. Proteins placed by automatic annotation (unreviewed entries).

Sub-pathway: sn-glycerol 3-phosphate from glycerol
Step 1 of 1: glycerol kinase (EC 2.7.1.30). Genes: glpK (IQ19_01766, A0A562K295)
  glycerol + ATP = sn-glycerol 3-phosphate + ADP + H(+) [RHEA:21644]

Sub-pathway: glycerone phosphate from sn-glycerol 3-phosphate (anaerobic route)
Step 1 of 1: glycerol-3-phosphate dehydrogenase (EC 1.1.5.3). Genes: IQ19_01767 (A0A562K1T6)
  a quinone + sn-glycerol 3-phosphate = dihydroxyacetone phosphate + a quinol [RHEA:18977]

Pathway: glycerol degradation via glycerol kinase pathway (polyol metabolism) in Cytobacillus oceanisediminis.
